Pathway: Nitrotoluene degradation - Methanobacterium alkalithermotolerans
KEGG pathway meme00633
Organism: Methanobacterium alkalithermotolerans (Prokaryotes > Archaea > Methanobacteriota > Methanobacterium)
Genes are placed on KEGG's reference pathway by orthology. The organism may not use every step.
Class: Metabolism > Xenobiotics biodegradation and metabolism

[Reactions]
  2,4-Diamino-6-nitrotoluene <=> 2,4-Diamino-6-hydroxylaminotoluene (R08034, EC 1.2.7.1). Catalysed by pyruvate ferredoxin oxidoreductase alpha subunit: porA (HYG87_08050); pyruvate ferredoxin oxidoreductase beta subunit: HYG87_08045; pyruvate ferredoxin oxidoreductase delta subunit: HYG87_08055; pyruvate ferredoxin oxidoreductase gamma subunit: HYG87_08060; anaerobic carbon-monoxide dehydrogenase iron sulfur subunit: HYG87_08040.
